Organism: Plasticicumulans lactativorans. Proteins placed by automatic annotation (unreviewed entries).

Sub-pathway: L-glutamate and succinate from L-arginine
Step 2 of 5: N-succinylarginine dihydrolase (EC 3.5.3.23). Genes: astB (EV699_10639, A0A4R2LBY6)
  N(2)-succinyl-L-arginine + 2 H2O + 2 H(+) = N(2)-succinyl-L-ornithine + 2 NH4(+) + CO2 [RHEA:19533]
Step 4 of 5: succinylglutamate-semialdehyde dehydrogenase (EC 1.2.1.71). Genes: astD (EV699_10640, A0A4V2SD48)
  N-succinyl-L-glutamate 5-semialdehyde + NAD(+) + H2O = N-succinyl-L-glutamate + NADH + 2 H(+) [RHEA:10812]

Pathway: L-arginine degradation via AST pathway (amino-acid degradation) in Plasticicumulans lactativorans.
